Methane metabolism - Oceaniradius stylonematis
KEGG pathway ost00680
Organism: Oceaniradius stylonematis (Prokaryotes > Bacteria > Alphaproteobacteria > Oceaniradius)
Derived from the reference map by orthology, which does not show that the pathway is active here.
Class: Metabolism > Energy metabolism

Methane is metabolized principally by methanotrophs and methanogens in the global carbon cycle. Methanotrophs consume methane as the only source of carbon, while methanogens produce methane as a metabolic byproduct. Methylotrophs, which are microorganisms that can obtain energy for growth by oxidizing one-carbon compounds, such as methanol and methane, are situated between methanotrophs and methanogens. Methanogens can obtain energy for growth by converting a limited number of substrates to methane under anaerobic conditions. Three types of methanogenic pathways are known: CO2 to methane, methanol to methane, and acetate to methane. Methanogens use 2-mercaptoethanesulfonate (CoM; coenzyme M) as the terminal methyl carrier in methanogenesis and have four enzymes for CoM biosynthesis. Coenzyme B-Coenzyme M heterodisulfide reductase (Hdr), requiring for the final reaction steps of methanogenic pathway, is divided into two types: cytoplasmic HdrABC in most methanogens and membrane-bound HdrED in Methanosarcina species. In methanotrophs and methyltrophs methane is oxidized to form formaldehyde, which is at the diverging point for further oxidation to CO2 for energy source and assimilation for biosynthesis. There are three pathways that convert formaldehyde to C2 or C3 compounds: serine pathway, ribulose monophosphate pathway, and xylulose monophosphate pathway. The first two pathways are found in prokaryotes and the third is found in yeast. As a special case of methylotrophs, various amines can be used as carbon sources in trimethylamine metabolism.

Reactions
Glycine => L-Serine. 5,10-Methylenetetrahydrofolate + Glycine + H2O <=> Tetrahydrofolate + L-Serine (R00945, EC 2.1.2.1). Catalysed by glycine hydroxymethyltransferase: glyA (ABWH87_05555).
D-Glycerate => 2-Phospho-D-glycerate. D-Glycerate + ATP <=> 2-Phospho-D-glycerate + ADP (R08572, EC 2.7.1.165). Catalysed by glycerate 2-kinase: ABWH87_01285.
2-Phospho-D-glycerate <=> Phosphoenolpyruvate. 2-Phospho-D-glycerate <=> Phosphoenolpyruvate + H2O (R00658, EC 4.2.1.11). Catalysed by enolase 1/2/3: eno (ABWH87_08860).
Oxaloacetate => (S)-Malate. (S)-Malate + NAD+ <=> Oxaloacetate + NADH + H+ (R00342, EC 1.1.1.37). Catalysed by malate dehydrogenase: mdh (ABWH87_15895).
(2R)-3-Sulfolactate => 3-Sulfopyruvate. (2R)-3-Sulfolactate + NAD+ <=> 3-Sulfopyruvate + NADH + H+ (R07136, EC 1.1.1.37). Catalysed by malate dehydrogenase: mdh.
Glycerone phosphate <=> D-Fructose 1,6-bisphosphate. D-Fructose 1,6-bisphosphate <=> Glycerone phosphate + D-Glyceraldehyde 3-phosphate (R01068, EC 4.1.2.13). Catalysed by fructose-bisphosphate aldolase, class I: ABWH87_13805.
D-Fructose 1,6-bisphosphate => D-Fructose 6-phosphate. D-Fructose 1,6-bisphosphate + H2O <=> D-Fructose 6-phosphate + Orthophosphate (R00762, EC 3.1.3.11). Catalysed by fructose-1,6-bisphosphatase II / sedoheptulose-1,7-bisphosphatase: glpX (ABWH87_08370).
D-arabino-Hex-3-ulose 6-phosphate <=> D-Fructose 6-phosphate (R05339, EC 5.3.1.27). Catalysed by 6-phospho-3-hexuloisomerase: ABWH87_15375.
D-Fructose 6-phosphate => D-Fructose 1,6-bisphosphate. ATP + D-Fructose 6-phosphate <=> ADP + D-Fructose 1,6-bisphosphate (R00756, EC 2.7.1.11). Catalysed by 6-phosphofructokinase 2: ABWH87_09285.
L-Serine => 5,10-Methylenetetrahydromethanopterin. L-Serine + 5,6,7,8-Tetrahydromethanopterin <=> 5,10-Methylenetetrahydromethanopterin + Glycine + H2O (R09099, EC 2.1.2.1). Catalysed by glycine hydroxymethyltransferase: glyA.
Formate => CO2. Formate + NAD+ <=> H+ + CO2 + NADH (R00519, EC 1.17.1.9). Catalysed by formate dehydrogenase major subunit: fdhF (ABWH87_03305); formate dehydrogenase beta subunit: ABWH87_03290.
S-(Hydroxymethyl)glutathione => S-Formylglutathione. S-(Hydroxymethyl)glutathione + NAD+ <=> S-Formylglutathione + NADH + H+ (R06983, EC 1.1.1.284). Catalysed by S-(hydroxymethyl)glutathione dehydrogenase / alcohol dehydrogenase: ABWH87_04535.
S-Formylglutathione => Formate. S-Formylglutathione + H2O <=> Formate + Glutathione (R00527, EC 3.1.2.12). Catalysed by S-formylglutathione hydrolase: fghA (ABWH87_04540).
N-Methyl-L-glutamate => Formaldehyde. N-Methyl-L-glutamate + Acceptor + H2O <=> L-Glutamate + Formaldehyde + Reduced acceptor (R00609, EC 1.5.99.5). Catalysed by methylglutamate dehydrogenase subunit A: ABWH87_11780; methylglutamate dehydrogenase subunit B: ABWH87_11785; methylglutamate dehydrogenase subunit C: ABWH87_11790.

Modules complete in this genome
Serine biosynthesis, glycerate-3P => serine (M00020)
